Organism: Actinomadura mexicana. Proteins placed by automatic annotation (unreviewed entries).

Sub-pathway: (S)-tetrahydrodipicolinate from L-aspartate
Step 1 of 4: aspartate kinase (EC 2.7.2.4). Genes: SAMN06265355_102500 (A0A238VXS7)
  L-aspartate + ATP = 4-phospho-L-aspartate + ADP [RHEA:23776]
Step 2 of 4: aspartate-semialdehyde dehydrogenase (EC 1.2.1.11). Genes: asd (SAMN06265355_13045, A0A239HFC7)
  L-aspartate 4-semialdehyde + phosphate + NADP(+) = 4-phospho-L-aspartate + NADPH + H(+) [RHEA:24284]
Step 3 of 4: 4-hydroxy-tetrahydrodipicolinate synthase (EC 4.3.3.7). Genes: dapA (SAMN06265355_106155, A0A238YQZ2)
  L-aspartate 4-semialdehyde + pyruvate = (2S,4S)-4-hydroxy-2,3,4,5-tetrahydrodipicolinate + H2O + H(+) [RHEA:34171]
Step 4 of 4: 4-hydroxy-tetrahydrodipicolinate reductase (EC 1.17.1.8). Genes: dapB (SAMN06265355_106174, A0A238YRR8)
  (S)-2,3,4,5-tetrahydrodipicolinate + NAD(+) + H2O = (2S,4S)-4-hydroxy-2,3,4,5-tetrahydrodipicolinate + NADH + H(+) [RHEA:35323]
  (S)-2,3,4,5-tetrahydrodipicolinate + NADP(+) + H2O = (2S,4S)-4-hydroxy-2,3,4,5-tetrahydrodipicolinate + NADPH + H(+) [RHEA:35331]

Sub-pathway: DL-2,6-diaminopimelate from LL-2,6-diaminopimelate
Step 1 of 1: diaminopimelate epimerase (EC 5.1.1.7). Genes: dapF (SAMN06265355_106115, A0A238YQK1)
  (2S,6S)-2,6-diaminopimelate = meso-2,6-diaminopimelate [RHEA:15393]

Sub-pathway: L-lysine from DL-2,6-diaminopimelate
Step 1 of 1: diaminopimelate decarboxylase (EC 4.1.1.20). Genes: lysA (SAMN06265355_101762, A0A238V266)
  meso-2,6-diaminopimelate + H(+) = L-lysine + CO2 [RHEA:15101]

Pathway: L-lysine biosynthesis via DAP pathway (amino-acid biosynthesis) in Actinomadura mexicana.
